Organism: Paraurantiacibacter namhicola JCM 16345, genome GCF_001687545.1 (Alphaproteobacteria); 3 of 4 orthologous groups of one pathway present.

- ProB, Glutamate 5-kinase (COG0263; EC 2.7.2.11): A6F65_RS11045 (WP_067788705.1, 377 aa)
- ProA, Gamma-glutamyl phosphate reductase (COG0014; EC 1.2.1.41): A6F65_RS01905 (WP_067785312.1, 424 aa)
- ProC, Pyrroline-5-carboxylate reductase (COG0345; EC 1.5.1.2): A6F65_RS11065 (WP_067788714.1, 267 aa)
Not found in this genome: OCDMu (COG2423)

Pathway or system: Proline biosynthesis.
